Streptomycin biosynthesis in Candidatus Babela massiliensis
Subsystem of KBase model GCF_000513475.1, a genome-scale metabolic model of Candidatus Babela massiliensis. It holds 4 reactions.
The model file names no subsystems; reactions are grouped by the subsystem or pathway that their identifiers have in BiGG, VMH, KEGG or MetaCyc, so a group may be only a fragment of its pathway.

- Glucose-1-phosphate + TTP => PPi + dTDPglucose in the cytosol. dTTP:alpha-D-glucose-1-phosphate thymidylyltransferase (EC 2.7.7.24), no gene assigned.
- dTDPglucose => H2O + dTDP-4-oxo-6-deoxy-D-glucose in the cytosol. dTDPglucose 4,6-hydro-lyase (EC 4.2.1.46), no gene assigned.
- dTDP-4-oxo-6-deoxy-D-glucose => dTDP-4-oxo-L-rhamnose in the cytosol. dTDP-4-dehydro-6-deoxy-D-glucose 3,5-epimerase (EC 5.1.3.13), no gene assigned.
- NADPH + H+ + dTDP-4-oxo-L-rhamnose => NADP + dTDP-rhamnose in the cytosol. dTDP-6-deoxy-L-mannose:NADP+ 4-oxidoreductase (EC 1.1.1.133), no gene assigned.